MapMan bin: Lipid metabolism > lipid degradation > glycerol metabolism > glycerol kinase
Species: Utricularia gibba
Database: MapMan bin assignment (PLAZA 5.0)
Identifier: 5.7.4.2
Parent bin: Lipid metabolism > lipid degradation > glycerol metabolism

Genes assigned to this bin (3):
- unitig_27.g24951
- unitig_27.g24952
- unitig_699.g19091
